Pathway: Various types of N-glycan biosynthesis - Pan troglodytes (chimpanzee)
KEGG pathway ptr00513
Organism: Pan troglodytes (chimpanzee) (Eukaryotes > Animals > Mammals > Primates)
Projected from a reference pathway through KEGG orthologs, so not all of it need apply to this organism.
Class: Metabolism > Glycan biosynthesis and metabolism

Reactions
  (Glc)3 (GlcNAc)2 (Man)9 (PP-Dol)1 + Protein asparagine => Dolichyl diphosphate + (Glc)3 (GlcNAc)2 (Man)9 (Asn)1. Protein asparagine + G00008 <=> Dolichyl diphosphate + G00009 (R05976, EC 2.4.99.18). Catalysed by dolichyl-diphosphooligosaccharide---protein glycosyltransferase: STT3A (451648), STT3B (746396); dolichyl-diphosphooligosaccharide---protein glycosyltransferase subunit 1 (ribophorin I): RPN1 (460673); dolichyl-diphosphooligosaccharide---protein glycosyltransferase subunit 2 (ribophorin II): RPN2 (458228); dolichyl-diphosphooligosaccharide---protein glycosyltransferase subunit DAD1/OST2: DAD1 (452783); dolichyl-diphosphooligosaccharide---protein glycosyltransferase subunit 3/6: TUSC3 (464002); dolichyl-diphosphooligosaccharide---protein glycosyltransferase subunit DDOST/WBP1: DDOST (744092).
  (GlcNAc)2 (Man)9 (Asn)1 => (GlcNAc)2 (Man)8 (Asn)1. H2O + G00011 <=> D-Mannose + G10694 (R06722, EC 3.2.1.209). Catalysed by endoplasmic reticulum Man9GlcNAc2 1,2-alpha-mannosidase: MAN1B1 (473099).
  (GlcNAc)2 (Man)8 (Asn)1 => (GlcNAc)2 (Man)5 (Asn)1. G10694 + 3 H2O <=> G00012 + 3 D-Mannose (R12479, EC 3.2.1.113). Catalysed by mannosyl-oligosaccharide alpha-1,2-mannosidase: MAN1A2 (457159), MAN1A1 (463148), MAN1C1 (736491).
  (GlcNAc)2 (Man)5 (Asn)1 => (GlcNAc)3 (Man)5 (Asn)1. UDP-N-acetyl-D-glucosamine + G00012 <=> UDP + G00013 (R05983, EC 2.4.1.101). Catalysed by alpha-1,3-mannosyl-glycoprotein beta-1,2-N-acetylglucosaminyltransferase: MGAT1 (462340).
  (GlcNAc)3 (Man)5 (Asn)1 => (GlcNAc)3 (Man)3 (Asn)1. G00013 + 2 H2O <=> G00014 + 2 alpha-D-Mannose (R05984, EC 3.2.1.114). Catalysed by alpha-mannosidase II: MAN2A1 (461982), MAN2A2 (745986).
  (GlcNAc)3 (Man)3 (Asn)1 => (GlcNAc)4 (Man)3 (Asn)1. UDP-N-acetyl-D-glucosamine + G00014 <=> UDP + G00015 (R05985, EC 2.4.1.143). Catalysed by alpha-1,6-mannosyl-glycoprotein beta-1,2-N-acetylglucosaminyltransferase: MGAT2 (740608).
  (GlcNAc)4 (Man)3 (Asn)1 => Core fucose. GDP-L-fucose + G00015 <=> GDP + Core fucose (R05988, EC 2.4.1.68). Catalysed by glycoprotein 6-alpha-L-fucosyltransferase: FUT8 (449506).
  Core fucose => (Gal)2 (GlcNAc)4 (LFuc)1 (Man)3 (Asn)1. 2 UDP-D-galactose + Core fucose <=> 2 UDP + G00017 (R05989, EC 2.4.1.38). Catalysed by beta-1,4-galactosyltransferase 1: B4GALT1 (100613700); beta-1,4-galactosyltransferase 2: B4GALT2 (456522); beta-1,4-galactosyltransferase 3: B4GALT3 (457451).
  (GlcNAc)3 (Man)3 (Asn)1 => (GlcNAc)3 (LFuc)1 (Man)3 (Asn)1. GDP-L-fucose + G00014 <=> GDP + G10770 (R09319, EC 2.4.1.68). Catalysed by glycoprotein 6-alpha-L-fucosyltransferase: FUT8.
  (Gal)1 (GlcNAc)3 (LFuc)1 (Man)3 (Asn)1 => (Gal)1 (GlcNAc)2 (LFuc)1 (Man)3 (Asn)1. G13057 + H2O <=> N-Acetyl-D-glucosamine + G13058 (R09323, EC 3.2.1.52). Catalysed by hexosaminidase: HEXD (454992).
  UDP-N-acetyl-D-glucosamine + N-Acetyl-D-glucosaminyldiphosphodolichol <=> UDP + N,N'-Chitobiosyldiphosphodolichol (R05970, EC 2.4.1.141). Catalysed by beta-1,4-N-acetylglucosaminyltransferase: ALG13 (107966173); beta-1,4-N-acetylglucosaminyltransferase: ALG14 (457040).
  GDP-D-mannose + N,N'-Chitobiosyldiphosphodolichol <=> GDP + G00003 (R05972, EC 2.4.1.142). Catalysed by beta-1,4-mannosyltransferase: ALG1 (453895).
  GDP-D-mannose + G00003 <=> GDP + G00004 (R05973, EC 2.4.1.132). Catalysed by alpha-1,3/alpha-1,6-mannosyltransferase: ALG2 (472993).
  UDP-N-acetyl-D-glucosamine + G00015 <=> UDP + G00020 (R05987, EC 2.4.1.145). Catalysed by alpha-1,3-mannosylglycoprotein beta-1,4-N-acetylglucosaminyltransferase A/B: MGAT4B (471774), MGAT4A (459434), MGAT4D (461502).
  G00005 + GDP-D-mannose <=> G10526 + GDP (R06127, EC 2.4.1.131). Catalysed by alpha-1,2-mannosyltransferase: ALG11 (452735).
  G10526 + GDP-D-mannose <=> G00006 + GDP (R06128, EC 2.4.1.131). Catalysed by alpha-1,2-mannosyltransferase: ALG11.
  GDP-D-mannose + G00004 <=> GDP + G00005 (R06238, EC 2.4.1.257). Catalysed by alpha-1,3/alpha-1,6-mannosyltransferase: ALG2.
  Dolichyl phosphate D-mannose + G00006 <=> Dolichyl phosphate + G10595 (R06258, EC 2.4.1.258). Catalysed by alpha-1,3-mannosyltransferase: ALG3 (460886).
  Dolichyl phosphate D-mannose + G10596 <=> Dolichyl phosphate + G10597 (R06260, EC 2.4.1.260). Catalysed by alpha-1,6-mannosyltransferase: ALG12 (470247).
  Dolichyl phosphate D-mannose + G10597 <=> Dolichyl phosphate + G00007 (R06261, EC 2.4.1.261). Catalysed by alpha-1,2-mannosyltransferase: ALG9 (100614079).

Interactions and regulation (reference wiring, genes placed by orthology)
  MAN1B1 is linked to MAN1A2/MAN1A1/MAN1C1 (relation type not given).
  MAN1A2/MAN1A1/MAN1C1 is linked to MGAT1 (relation type not given).
  MGAT1 is linked to MAN2A1/MAN2A2 (relation type not given).
  MAN2A1/MAN2A2 is linked to MGAT2 (relation type not given).

Other genes on the map
  HEXB (461807): beta-hexosaminidase subunit beta [K12373; EC 3.2.1.52]
  CELF6 (748732): CUGBP Elav-like family member 6 isoform X1 [K12373; EC 3.2.1.52]
  MGAT4C (467085): alpha-1,3-mannosyl-glycoprotein 4-beta-N-acetylglucosaminyltransferase C isoform X3 [K13748; EC 2.4.1.201, 2.4.1.145]
  ST3GAL3 (456832): CMP-N-acetylneuraminate-beta-1,4-galactoside alpha-2,3-sialyltransferase [K00781; EC 2.4.3.6]
  B4GALNT3 (451738): beta-1,4-N-acetylgalactosaminyltransferase 3 isoform X1 [K09656; EC 2.4.1.244]
  B4GALNT4 (450920): N-acetyl-beta-glucosaminyl-glycoprotein 4-beta-N-acetylgalactosaminyltransferase 1 isoform X1 [K09657; EC 2.4.1.244]
  CHST8 (468819): carbohydrate sulfotransferase 8 isoform X1 [K09672; EC 2.8.2.-]
  CHST9 (468507): carbohydrate sulfotransferase 9 isoform X1 [K09673; EC 2.8.2.-]

Modules complete in this genome
  N-glycosylation by oligosaccharyltransferase (M00072)
